Aromatic amino acid biosynthesis in Thermomonospora curvata DSM 43183

Genome GCF_000024385.1 (Actinomycetota); 20 of 23 orthologous groups present.

- AroGA, 3-deoxy-D-arabino-heptulosonate 7-phosphate (DAHP) synthase (COG2876; EC 2.5.1.54): TCUR_RS14985 (WP_012853365.1, 347 aa)
  D-erythrose 4-phosphate + phosphoenolpyruvate + H2O = 7-phospho-2-dehydro-3-deoxy-D-arabino-heptonate + phosphate
- AroG2, 3-deoxy-D-arabino-heptulosonate 7-phosphate (DAHP) synthase (COG3200; EC 2.5.1.54): TCUR_RS13035 (WP_012852977.1, 449 aa)
  D-erythrose 4-phosphate + phosphoenolpyruvate + H2O = 7-phospho-2-dehydro-3-deoxy-D-arabino-heptonate + phosphate
- AroB, 3-dehydroquinate synthetase (COG0337; EC 4.2.3.4): TCUR_RS14550 (WP_012853277.1, 358 aa)
  7-phospho-2-dehydro-3-deoxy-D-arabino-heptonate = 3-dehydroquinate + phosphate
- AroQ, 3-dehydroquinate dehydratase (COG0757; EC 4.2.1.10): TCUR_RS14545 (WP_012853276.1, 149 aa)
  3-dehydroquinate = 3-dehydroshikimate + H2O
- AroE, Shikimate 5-dehydrogenase (COG0169; EC 1.1.1.25): TCUR_RS10575 (WP_012852488.1, 273 aa)
  shikimate + NADP(+) = 3-dehydroshikimate + NADPH + H(+)
- AroK, Shikimate kinase (COG0703; EC 2.7.1.71): TCUR_RS14555 (WP_012853278.1, 171 aa)
  shikimate + ATP = 3-phosphoshikimate + ADP + H(+)
- AroA, 5-enolpyruvylshikimate-3-phosphate synthase (COG0128; EC 2.5.1.19): TCUR_RS18285 (WP_012854031.1, 425 aa)
  3-phosphoshikimate + phosphoenolpyruvate = 5-O-(1-carboxyvinyl)-3-phosphoshikimate + phosphate
- AroC, Chorismate synthase (COG0082; EC 4.2.3.5): TCUR_RS14560 (WP_012853279.1, 392 aa)
  5-O-(1-carboxyvinyl)-3-phosphoshikimate = chorismate + phosphate
- PheA, Chorismate mutase (COG1605; EC 5.4.99.5): TCUR_RS14335 (WP_012853235.1, 112 aa)
  chorismate = prephenate
- AroH, Chorismate mutase AroH (COG4401; EC 5.4.99.5): TCUR_RS13945 (WP_012853158.1, 120 aa)
  chorismate = prephenate
- PheA2, Prephenate dehydratase (COG0077; EC 4.2.1.51): TCUR_RS00595 (WP_012850512.1, 305 aa)
  prephenate + H(+) = 3-phenylpyruvate + CO2 + H2O
- TyrA, Prephenate dehydrogenase (COG0287; EC 1.3.1.12): TCUR_RS13940 (WP_012853157.1, 357 aa)
  prephenate + NAD(+) = 3-(4-hydroxyphenyl)pyruvate + CO2 + NADH
- TrpE, Anthranilate/para-aminobenzoate synthases component I (COG0147): TCUR_RS01810 (WP_012850755.1, 441 aa), TCUR_RS10120 (WP_012852396.1, 337 aa), TCUR_RS12245 (WP_012852821.1, 717 aa)
- PabA, Anthranilate/para-aminobenzoate synthase component II (glutamine amidotransferase) (COG0512): TCUR_RS00305 (WP_012850454.1, 197 aa), TCUR_RS12245 (WP_012852821.1, 717 aa)
- TrpD, Anthranilate phosphoribosyltransferase glycosyltransferase domain (COG0547; EC 2.4.2.18): TCUR_RS15105 (WP_012853391.1, 359 aa)
  N-(5-phospho-beta-D-ribosyl)anthranilate + diphosphate = 5-phospho-alpha-D-ribose 1-diphosphate + anthranilate
- TrpF, Phosphoribosylanthranilate isomerase (COG0135; EC 5.3.1.24): TCUR_RS04350 (WP_012851260.1, 199 aa)
  N-(5-phospho-beta-D-ribosyl)anthranilate = 1-(2-carboxyphenylamino)-1-deoxy-D-ribulose 5-phosphate
- TrpC, Indole-3-glycerol phosphate synthase (COG0134; EC 4.1.1.48): TCUR_RS14185 (WP_012853204.1, 268 aa)
  1-(2-carboxyphenylamino)-1-deoxy-D-ribulose 5-phosphate + H(+) = (1S,2R)-1-C-(indol-3-yl)glycerol 3-phosphate + CO2 + H2O
- TrpA, Tryptophan synthase alpha chain (COG0159; EC 4.2.1.20): TCUR_RS14175 (WP_012853202.1, 273 aa)
  (1S,2R)-1-C-(indol-3-yl)glycerol 3-phosphate + L-serine = D-glyceraldehyde 3-phosphate + L-tryptophan + H2O
- TrpB, Tryptophan synthase beta chain (COG0133; EC 4.2.1.20): TCUR_RS14180 (WP_012853203.1, 424 aa)
  (1S,2R)-1-C-(indol-3-yl)glycerol 3-phosphate + L-serine = D-glyceraldehyde 3-phosphate + L-tryptophan + H2O
- TrpB2, Predicted alternative tryptophan synthase beta-subunit (paralog of TrpB) (COG1350; EC 4.2.1.20): TCUR_RS08245 (WP_012852030.1, 453 aa)
  (1S,2R)-1-C-(indol-3-yl)glycerol 3-phosphate + L-serine = D-glyceraldehyde 3-phosphate + L-tryptophan + H2O
Not found in this genome: AroG1 (COG0722), AroD (COG0710), AroK2 (COG1685)
